Organism: Cyclobacterium qasimii. Proteins placed by automatic annotation (unreviewed entries).

Sub-pathway: (S)-dihydroorotate from bicarbonate
Step 1 of 3: carbamoyl-phosphate synthase (glutamine-hydrolyzing) (EC 6.3.5.5); glutaminase (EC 3.5.1.2). Genes: carA (CQA01_32070, A0A512CEQ4)
  hydrogencarbonate + L-glutamine + 2 ATP + H2O = carbamoyl phosphate + L-glutamate + 2 ADP + phosphate + 2 H(+) [RHEA:18633]
  L-glutamine + H2O = L-glutamate + NH4(+) [RHEA:15889]
Step 2 of 3: aspartate carbamoyltransferase (EC 2.1.3.2). Genes: pyrB (CQA01_42250, A0A512CHL0)
  carbamoyl phosphate + L-aspartate = N-carbamoyl-L-aspartate + phosphate + H(+) [RHEA:20013]

Sub-pathway: orotate from (S)-dihydroorotate (quinone route)
Step 1 of 1: dihydroorotate dehydrogenase (quinone) (EC 1.3.5.2). Genes: pyrD (CQA01_37860, A0A512CGC2)
  (S)-dihydroorotate + a quinone = orotate + a quinol [RHEA:30187]

Sub-pathway: UMP from orotate
Step 1 of 2: orotate phosphoribosyltransferase (EC 2.4.2.10). Genes: pyrE (CQA01_38860, A0A512CGM4)
  orotidine 5'-phosphate + diphosphate = orotate + 5-phospho-alpha-D-ribose 1-diphosphate [RHEA:10380]
Step 2 of 2: orotidine-5'-phosphate decarboxylase (EC 4.1.1.23). Genes: pyrF (CQA01_37890, A0A512CGE8)
  orotidine 5'-phosphate + H(+) = UMP + CO2 [RHEA:11596]

Pathway: UMP biosynthesis via de novo pathway (pyrimidine metabolism) in Cyclobacterium qasimii.
